3-deoxy-D-manno-octulosonate biosynthesis in Massilia polaris

Class: Carbohydrate biosynthesis. Proteins placed by automatic annotation (unreviewed entries).

Sub-pathway: 3-deoxy-D-manno-octulosonate from D-ribulose 5-phosphate
Step 2 of 3: 3-deoxy-8-phosphooctulonate synthase (EC 2.5.1.55). Genes: kdsA (HHL21_15340, A0A848HMI0)
  D-arabinose 5-phosphate + phosphoenolpyruvate + H2O = 3-deoxy-alpha-D-manno-2-octulosonate-8-phosphate + phosphate [RHEA:14053]
